Pyruvate fermentation to lactate in Acromyrmex charruanus

Class: Fermentation. Proteins placed by automatic annotation (unreviewed entries).

Sub-pathway: (S)-lactate from pyruvate
Step 1 of 1: L-lactate dehydrogenase (EC 1.1.1.27). Genes: Impl3_0 (G6Z76_0001278, A0A836G9M2), Impl3_1 (G6Z76_0001279, A0A836GF58)
  (S)-lactate + NAD(+) = pyruvate + NADH + H(+) [RHEA:23444]
